UMP biosynthesis via de novo pathway in Pedobacter africanus

Class: Pyrimidine metabolism. Proteins placed by automatic annotation (unreviewed entries).

Sub-pathway: (S)-dihydroorotate from bicarbonate
Step 1 of 3: carbamoyl-phosphate synthase (glutamine-hydrolyzing) (EC 6.3.5.5); glutaminase (EC 3.5.1.2). Genes: carA (SAMN04488524_1315, A0A1W2ACV0)
  hydrogencarbonate + L-glutamine + 2 ATP + H2O = carbamoyl phosphate + L-glutamate + 2 ADP + phosphate + 2 H(+) [RHEA:18633]
  L-glutamine + H2O = L-glutamate + NH4(+) [RHEA:15889]
Step 2 of 3: aspartate carbamoyltransferase (EC 2.1.3.2). Genes: pyrB (SAMN04488524_4013, A0A1W2DSC5)
  carbamoyl phosphate + L-aspartate = N-carbamoyl-L-aspartate + phosphate + H(+) [RHEA:20013]

Sub-pathway: orotate from (S)-dihydroorotate (quinone route)
Step 1 of 1: dihydroorotate dehydrogenase (quinone) (EC 1.3.5.2). Genes: pyrD (SAMN04488524_4099, A0A1W2DW39)
  (S)-dihydroorotate + a quinone = orotate + a quinol [RHEA:30187]

Sub-pathway: UMP from orotate
Step 1 of 2: orotate phosphoribosyltransferase (EC 2.4.2.10). Genes: pyrE (SAMN04488524_4305, A0A1W2DZ59)
  orotidine 5'-phosphate + diphosphate = orotate + 5-phospho-alpha-D-ribose 1-diphosphate [RHEA:10380]
Step 2 of 2: orotidine-5'-phosphate decarboxylase (EC 4.1.1.23). Genes: SAMN04488524_0704 (A0A1W1ZGF8)
  orotidine 5'-phosphate + H(+) = UMP + CO2 [RHEA:11596]
